Organism: Chitinophaga terrae (ex Kim and Jung 2007). Proteins placed by automatic annotation (unreviewed entries).

Member: D-alanine--D-alanine ligase (EC 6.3.2.4). Genes: ddl (SAMN05660909_00847, A0A1H3YLK0)
  2 D-alanine + ATP = D-alanyl-D-alanine + ADP + phosphate + H(+) [RHEA:11224]
Member: UDP-N-acetylmuramate dehydrogenase (EC 1.3.1.98). Genes: murB (SAMN05660909_03486, A0A1H4E419)
  UDP-N-acetyl-alpha-D-muramate + NADP(+) = UDP-N-acetyl-3-O-(1-carboxyvinyl)-alpha-D-glucosamine + NADPH + H(+) [RHEA:12248]
Member: glutamate racemase (EC 5.1.1.3). Genes: murI (SAMN05660909_02399, A0A1H4C219)
  L-glutamate = D-glutamate [RHEA:12813]
Member: UDP-N-acetylmuramoyl-L-alanine--D-glutamate ligase (EC 6.3.2.9). Genes: murD (SAMN05660909_03184, A0A1H4DLB4)
  UDP-N-acetyl-alpha-D-muramoyl-L-alanine + D-glutamate + ATP = UDP-N-acetyl-alpha-D-muramoyl-L-alanyl-D-glutamate + ADP + phosphate + H(+) [RHEA:16429]
Member: UDP-N-acetylglucosamine 1-carboxyvinyltransferase (EC 2.5.1.7). Genes: murA (SAMN05660909_00476, A0A1H3XVJ3)
  phosphoenolpyruvate + UDP-N-acetyl-alpha-D-glucosamine = UDP-N-acetyl-3-O-(1-carboxyvinyl)-alpha-D-glucosamine + phosphate [RHEA:18681]
Member: UDP-N-acetylmuramate--L-alanine ligase (EC 6.3.2.8). Genes: murC (SAMN05660909_03187, A0A1H4DM20)
  UDP-N-acetyl-alpha-D-muramate + L-alanine + ATP = UDP-N-acetyl-alpha-D-muramoyl-L-alanine + ADP + phosphate + H(+) [RHEA:23372]
Member: UDP-N-acetylmuramoyl-L-alanyl-D-glutamate--2,6-diaminopimelate ligase (EC 6.3.2.13). Genes: murE (SAMN05660909_03182, A0A1H4DN01)
  UDP-N-acetyl-alpha-D-muramoyl-L-alanyl-D-glutamate + meso-2,6-diaminopimelate + ATP = UDP-N-acetyl-alpha-D-muramoyl-L-alanyl-gamma-D-glutamyl-meso-2,6-diaminopimelate + ADP + phosphate + H(+) [RHEA:23676]
Member: peptidoglycan glycosyltransferase (EC 2.4.99.28). Genes: mtgA (SAMN05660909_03557, A0A1H4E960)
  [GlcNAc-(1->4)-Mur2Ac(oyl-L-Ala-gamma-D-Glu-L-Lys-D-Ala-D-Ala)](n)-di-trans,octa-cis-undecaprenyl diphosphate + beta-D-GlcNAc-(1->4)-Mur2Ac(oyl-L-Ala-gamma-D-Glu-L-Lys-D-Ala-D-Ala)-di-trans,octa-cis-undecaprenyl diphosphate = [GlcNAc-(1->4)-Mur2Ac(oyl-L-Ala-gamma-D-Glu-L-Lys-D-Ala-D-Ala)](n+1)-di-trans,octa-cis-undecaprenyl diphosphate + di-trans,octa-cis-undecaprenyl diphosphate + H(+) [RHEA:23708]
Member: UDP-N-acetylmuramoyl-tripeptide--D-alanyl-D-alanine ligase (EC 6.3.2.10). Genes: murF (SAMN05660909_02759, A0A1H4CSC4)
  D-alanyl-D-alanine + UDP-N-acetyl-alpha-D-muramoyl-L-alanyl-gamma-D-glutamyl-meso-2,6-diaminopimelate + ATP = UDP-N-acetyl-alpha-D-muramoyl-L-alanyl-gamma-D-glutamyl-meso-2,6-diaminopimeloyl-D-alanyl-D-alanine + ADP + phosphate + H(+) [RHEA:28374]
Member: phospho-N-acetylmuramoyl-pentapeptide-transferase (EC 2.7.8.13). Genes: mraY (SAMN05660909_03183, A0A1H4DLW8)
  UDP-N-acetyl-alpha-D-muramoyl-L-alanyl-gamma-D-glutamyl-meso-2,6-diaminopimeloyl-D-alanyl-D-alanine + di-trans,octa-cis-undecaprenyl phosphate = di-trans,octa-cis-undecaprenyl diphospho-N-acetyl-alpha-D-muramoyl-L-alanyl-D-glutamyl-meso-2,6-diaminopimeloyl-D-alanyl-D-alanine + UMP [RHEA:28386]
Member: undecaprenyldiphospho-muramoylpentapeptide beta-N-acetylglucosaminyltransferase (EC 2.4.1.227). Genes: murG (SAMN05660909_03186, A0A1H4DLH8)
  di-trans,octa-cis-undecaprenyl diphospho-N-acetyl-alpha-D-muramoyl-L-alanyl-D-glutamyl-meso-2,6-diaminopimeloyl-D-alanyl-D-alanine + UDP-N-acetyl-alpha-D-glucosamine = di-trans,octa-cis-undecaprenyl diphospho-[N-acetyl-alpha-D-glucosaminyl-(1->4)]-N-acetyl-alpha-D-muramoyl-L-alanyl-D-glutamyl-meso-2,6-diaminopimeloyl-D-alanyl-D-alanine + UDP + H(+) [RHEA:31227]
Other members. Genes: SAMN05660909_01051 (A0A1H3Z0I8), SAMN05660909_02305 (A0A1H4BXJ0), SAMN05660909_03510 (A0A1H4E588), SAMN05660909_04960 (A0A1H4G5K9), SAMN05660909_04984 (A0A1H4G7V5), SAMN05660909_05514 (A0A1H4GNV4)

Pathway: peptidoglycan biosynthesis (cell wall biogenesis) in Chitinophaga terrae (ex Kim and Jung 2007).
